1,4-dihydroxy-2-naphthoate biosynthesis in Natrinema ejinorense

Class: Quinol/quinone metabolism. Proteins placed by automatic annotation (unreviewed entries).

Sub-pathway: 1,4-dihydroxy-2-naphthoate from chorismate
Step 2 of 7: 2-succinyl-5-enolpyruvyl-6-hydroxy-3-cyclohexene-1-carboxylic-acid synthase (EC 2.2.1.9). Genes: menD (CP557_06000, A0A2A5QTH9)
  isochorismate + 2-oxoglutarate + H(+) = 5-enolpyruvoyl-6-hydroxy-2-succinyl-cyclohex-3-ene-1-carboxylate + CO2 [RHEA:25593]
Step 4 of 7: o-succinylbenzoate synthase (EC 4.2.1.113). Genes: menC (CP557_05975, A0A2A5QTG4)
  (1R,6R)-6-hydroxy-2-succinyl-cyclohexa-2,4-diene-1-carboxylate = 2-succinylbenzoate + H2O [RHEA:10196]
Step 6 of 7: 1,4-dihydroxy-2-naphthoyl-CoA synthase (EC 4.1.3.36). Genes: menB (CP557_05990, A0A2A5QTG6)
  2-succinylbenzoyl-CoA + H(+) = 1,4-dihydroxy-2-naphthoyl-CoA + H2O [RHEA:26562]
